NADH dehydrogenase in Kroppenstedtia eburnea DSM 45196

Genome GCF_013282215.1 (Bacilli); 11 of 15 orthologous groups present.

- NuoB, NADH:ubiquinone oxidoreductase 20 kD subunit (chain B) or related Fe-S oxidoreductase (COG0377; EC 7.1.1.2): GXN75_RS16875 (WP_009710448.1, 175 aa)
- NuoD, NADH:ubiquinone oxidoreductase 49 kD subunit (chain D) (COG0649; EC 7.1.1.2): GXN75_RS12215 (WP_076526257.1, 371 aa)
- NuoK, NADH:ubiquinone oxidoreductase subunit 11 or 4L (chain K) (COG0713; EC 7.1.1.2): GXN75_RS16850 (WP_009710442.1, 101 aa)
- NuoA, NADH:ubiquinone oxidoreductase subunit 3 (chain A) (COG0838; EC 7.1.1.2): GXN75_RS16880 (WP_040387504.1, 124 aa)
- NuoJ, NADH:ubiquinone oxidoreductase subunit 6 (chain J) (COG0839; EC 7.1.1.2): GXN75_RS16855 (WP_040388221.1, 165 aa)
- NuoC, NADH:ubiquinone oxidoreductase 27 kD subunit (chain C) (COG0852; EC 7.1.1.2): GXN75_RS16870 (WP_009710447.1, 219 aa)
- NuoH, NADH:ubiquinone oxidoreductase subunit 1 (chain H) (COG1005; EC 7.1.1.2): GXN75_RS16865 (WP_076523759.1, 322 aa)
- NuoN, NADH:ubiquinone oxidoreductase subunit 2 (chain N) (COG1007; EC 7.1.1.2): GXN75_RS16835 (WP_076523767.1, 501 aa)
- NuoM, NADH:ubiquinone oxidoreductase subunit 4 (chain M) (COG1008; EC 7.1.1.2): GXN75_RS16840 (WP_076523765.1, 512 aa)
- NuoL, Membrane H+-translocase/NADH:ubiquinone oxidoreductase subunit 5 (chain L)/Multisubunit Na+/H+ antiporter, MnhA subunit (COG1009; EC 7.1.1.2): GXN75_RS16845 (WP_076523763.1, 619 aa)
- NuoI, Formate hydrogenlyase subunit 6/NADH:ubiquinone oxidoreductase 23 kD subunit (chain I) (COG1143; EC 7.1.1.2): GXN75_RS16860 (WP_040387503.1, 144 aa)
Not found in this genome: NuoG (COG1034), NuoF (COG1894), NuoE (COG1905), NDUFA12 (COG3761)
